Tetrahydrofolate biosynthesis in Bifidobacterium moraviense

Class: Cofactor biosynthesis. Proteins placed by automatic annotation (unreviewed entries).

Sub-pathway: 2-amino-4-hydroxy-6-hydroxymethyl-7,8-dihydropteridine diphosphate from 7,8-dihydroneopterin triphosphate
Step 4 of 4: 2-amino-4-hydroxy-6-hydroxymethyldihydropteridine diphosphokinase (EC 2.7.6.3). Genes: G1C96_0667 (A0A7Y0F143)
  6-hydroxymethyl-7,8-dihydropterin + ATP = (7,8-dihydropterin-6-yl)methyl diphosphate + AMP + H(+) [RHEA:11412]

Not placed at a step:
Other members. Genes: G1C96_0649 (A0A7Y0F132)
